One subsystem of AGORA2 Eubacterium siraeum 70 3, a genome-scale metabolic model of Eubacterium siraeum 70 3, version 2.01: 11 reactions and 11 genes.

- ATP + 5-Phospho-alpha-D-ribose 1-diphosphate -> Diphosphate + 1-(5-Phosphoribosyl)-ATP in the cytosol. ATP phosphoribosyltransferase (EC 2.4.2.17), encoded by 657319.3.1046_2.peg or 657319.3.1047_1.peg.
- H2O + 1-(5-Phosphoribosyl)-ATP -> H+ + Diphosphate + 1-(5-Phosphoribosyl)-AMP in the cytosol. phosphoribosyl-ATP pyrophosphatase (EC 3.6.1.31), encoded by 657319.3.1056_5_4.peg.
- H2O + 1-(5-Phosphoribosyl)-AMP -> 1-(5-Phosphoribosyl)-5-[(5-phosphoribosylamino)methylideneamino]imidazole-4-carboxamide in the cytosol. phosphoribosyl-AMP cyclohydrolase (EC 3.5.4.19), encoded by 657319.3.1055_5.peg or 657319.3.1056_5_4.peg.
- 1-(5-Phosphoribosyl)-5-[(5-phosphoribosylamino)methylideneamino]imidazole-4-carboxamide <-> 5-[(5-phospho-1-deoxyribulos-1-ylamino)methylideneamino]-1-(5-phosphoribosyl)imidazole-4-carboxamide in the cytosol. 1-(5-phosphoribosyl)-5-[(5-phosphoribosylamino)methylideneamino)imidazole-4-carboxamide isomerase (EC 5.3.1.16), encoded by 657319.3.1053_6.peg.
- L-glutamine + 5-[(5-phospho-1-deoxyribulos-1-ylamino)methylideneamino]-1-(5-phosphoribosyl)imidazole-4-carboxamide -> 5-Amino-1-(5-Phospho-D-ribosyl)imidazole-4-carboxamide + D-erythro-1-(Imidazol-4-yl)glycerol 3-phosphate + L-glutamate + H+ in the cytosol. Imidazole-glycerol-3-phosphate synthase (EC 2.4.2.-), encoded by 657319.3.1051_7.peg.
- D-erythro-1-(Imidazol-4-yl)glycerol 3-phosphate -> H2O + 3-(Imidazol-4-yl)-2-oxopropyl phosphate in the cytosol. imidazoleglycerol-phosphate dehydratase (EC 4.2.1.19), encoded by 657319.3.1050_8.peg.
- 2-Oxoglutarate + L-Histidinol phosphate <-> L-glutamate + 3-(Imidazol-4-yl)-2-oxopropyl phosphate in the cytosol. Histidinol-phosphate aminotransferase (EC 2.6.1.9), encoded by 657319.3.1049_9.peg.
- H2O + L-Histidinol phosphate -> L-Histidinol + phosphate in the cytosol. histidinol-phosphatase (EC 3.1.3.15), encoded by 657319.3.1863_11.peg.
- H2O + L-Histidinol + 2 NAD+ -> 3 H+ + L-histidine + 2 NADH in the cytosol. histidinol dehydrogenase (EC 1.1.1.23), encoded by 657319.3.1048_15.peg.
- L-Histidinol + NAD+ <-> H+ + L-Histidinal + NADH in the cytosol. L-histidinol:NAD+ oxidoreductase, encoded by 657319.3.peg.1048.
- H2O + L-Histidinal + NAD+ -> 2 H+ + L-histidine + NADH in the cytosol. L-histidinal:NAD+ oxidoreductase, encoded by 657319.3.peg.1048.

Genes: 657319.3.1046_2.peg, 657319.3.1047_1.peg, 657319.3.1048_15.peg, 657319.3.peg.1048, 657319.3.1863_11.peg, 657319.3.1049_9.peg, 657319.3.1051_7.peg, 657319.3.1050_8.peg, 657319.3.1055_5.peg, 657319.3.1056_5_4.peg, 657319.3.1053_6.peg

Subsystem: Histidine metabolism